Lipoprotein biosynthesis (N-acyl transfer) in Marinobacter algicola DG893

Class: Protein modification. Proteins placed by automatic annotation (unreviewed entries).

Member: apolipoprotein N-acyltransferase (EC 2.3.1.269). Genes: lnt (MDG893_01615, A6F3G7)
  N-terminal S-1,2-diacyl-sn-glyceryl-L-cysteinyl-[lipoprotein] + a glycerophospholipid = N-acyl-S-1,2-diacyl-sn-glyceryl-L-cysteinyl-[lipoprotein] + a 2-acyl-sn-glycero-3-phospholipid + H(+) [RHEA:48228]
